# Thiamine metabolism - Leeuwenhoekiella obamensis FRT2
KEGG pathway lom00730
Organism: Leeuwenhoekiella obamensis FRT2
Projected from a reference pathway through KEGG orthologs, so not all of it need apply to this organism.
Only part of this genome's gene assignments is listed here.
Class: Metabolism > Metabolism of cofactors and vitamins

## Reactions
- Thiamin monophosphate => Thiamin diphosphate. ATP + Thiamin monophosphate <=> ADP + Thiamin diphosphate (R00617, EC 2.7.4.16). Catalysed by thiamine-monophosphate kinase: thiL (FRT2_28530).
